Rptor
Organism: Mus musculus (translated from human by orthology)
Identifier: A2ACM0

Regulation collected from pathway and interaction resources:
1. Mtor (Serine/threonine-protein kinase mTOR) activates Rptor [BioGRID, HINT, HPRD, InnateDB, IntAct, KEGG, Lit-BM-17, PhosphoPoint, PhosphoSite, REACH, RLIMS-P, SIGNOR, SPIKE, Sparser, Wang, iPTMnet, phosphoELM; PMID 16847060, 26348909, 35561222, 12150925, 12150926, 12408816, 12718876, 15066126, 15268862, 15467718, 15718470, 15809305, 16354680, 16603397, 16919458, 16962653, 17043309, 17277771, 17461779, 17565979, 17599906, 17604271, 18030348, 18570873, 18614546, 18676370, 18955708, 19114562, 19145465, 19446321, 19619545, 19875983, 21045808, 21614075, 22356909, 22424946, 23263282, 23953116, 24036451, 24375676, 25446900, 26678875, 27043084, 27909983, 29236692, 31601764, 34519268, 34519269, 35271311, 36533617, 36697823, 1683716516603397, 17386266, 18519641, 12665511, 12719976, 12747827, 15459249, 16183647, 16631613, 16798736, 16837165, 18505677, 18722121, 20169205, 20381137, 20427287, 21071439, 21177249, 21321085, 22258093, 22493283, 22544753, 23297343, 23872070, 23911927, 24337580, 24403073, 24516643, 25007995, 25332233, 19346248, 19864431, 21179025, 21460630, 21981278, 23272152, 24972320, 25361081, 26159692, 34136478]
2. Akt1 (RAC-alpha serine/threonine-protein kinase) inhibits (majority of sources) or activates Rptor [ACSN, Wang; PMID 10722653, 10949026, 11274345, 11715018, 11756412, 11923280, 12408816, 15169778, 15808505, 16697215, 17052453, 17277771, 17461779, 17517883, 17680028, 18000759, 18372248, 18570873, 18636226, 19143635, 19151919, 19568798, 19720745, 20138985, 20214616, 20398329, 20832730, 21157483, 9812896]
3. Ulk2 (Serine/threonine-protein kinase ULK2) acts on Rptor [PhosphoSite; PMID 18439900, 20169205, 20227367, 20354225, 21460630, 21460634, 21900751, 23142078, 23928304, 24247720, 25728766, 26212320, 26348909, 26391395, 26655341, 26734992, 27557496, 27903966, 28778925, 34247189, 34604061, 34820368]
4. Eif4ebp1 (Eukaryotic translation initiation factor 4E-binding protein 1) inhibits Rptor [ARN, BioGRID, ELM, HINT, HPRD, InnateDB, IntAct, LMPID, Lit-BM-17, SPIKE; PMID 12150926, 12604610, 12747827, 15066126, 16824195, 17502379, 19272448, 18606717, 12912989, 18337751, 18955708, 22493283, 24403073, 29236692, 33852892, 12665511, 15767663, 16798736, 16837165, 18722121, 21071439]
5. Rheb (GTP-binding protein Rheb) activates Rptor [ACSN, HINT, HPRD, InnateDB, KEGG, Lit-BM-17, REACH, Wang; PMID 12906785, 15854902, 16636147, 17604271, 18466115, 19143635, 19299511, 15878852, 17470430, 16631613, 24337580, 25446900, 24712647, 27127460, 31794280]
6. Akt1s1 (Proline-rich AKT1 substrate 1) inhibits Rptor [BioGRID, HINT, InnateDB, KEGG, SPIKE, Wang; PMID 33230243, 17517883, 17604271, 18030348, 18215133, 19446321, 23953116, 31601764, 35271311, 17386266, 17510057]
7. Rragc (Ras-related GTP-binding protein C) activates (majority of sources) or inhibits Rptor [HINT, InnateDB, IntAct, Lit-BM-17, SIGNOR, Wang; PMID 18497260, 21816923, 25561175, 25567906, 31601708, 31601764, 36697823, 25446900, 21981924, 24337580, 20006481]
8. Rps6ka1 activates Rptor [HPRD, PhosphoSite, SIGNOR, SPIKE, Sparser, Wang, dbPTM, iPTMnet, phosphoELM; PMID 18722121, 21325048, 25361081, 21981278, 18220336, 18439900, 18669648, 19369195, 19413330]
9. Rraga (Ras-related GTP-binding protein A) inhibits Rptor [HINT, InnateDB, Wang; PMID 18497260, 21816923, 24337580, 25561175, 31601708, 31601764, 33961781, 36697823]
10. Prkab1 (5'-AMP-activated protein kinase subunit beta-1) inhibits Rptor [ACSN, KEGG, SIGNOR, dbPTM; PMID 18439900, 21460634, 18220336, 18669648, 18722121, 19369195, 19413330]
11. Mlst8 (Target of rapamycin complex subunit LST8) acts on Rptor [ARN, HINT, HPRD, InnateDB, SPIKE, Wang; PMID 12408816, 12718876, 16919458, 18030348, 20562859, 26678875]
12. Prkaa2 (5'-AMP-activated protein kinase catalytic subunit alpha-2) inhibits Rptor [ACSN, KEGG, SIGNOR, dbPTM; PMID 18439900, 18220336, 18669648, 18722121, 19369195, 19413330]
13. Mapk1 (Mitogen-activated protein kinase 1) activates Rptor [ACSN, BioGRID, HINT, HPRD, PhosphoSite, SIGNOR, SPIKE, iPTMnet, phosphoELM; PMID 19339977, 21325048, 21071439, 19864431, 22493283]
14. Ulk1 inhibits Rptor [HINT, PhosphoSite, REACH, RLIMS-P, SIGNOR, iPTMnet; PMID 21460630, 25686248, 26588989, 25761126]
15. Cdk1 (Cyclin-dependent kinase 1) acts on Rptor [PhosphoSite, REACH, SIGNOR, Sparser, iPTMnet, phosphoELM; PMID 20169205, 20849387, 32854217]
16. Lats1 (Serine/threonine-protein kinase LATS1) acts on Rptor [PhosphoSite, REACH, Sparser; PMID 32015438, 32664346, 34389720]
17. Rragb (Ras-related GTP-binding protein B) inhibits Rptor [HINT, InnateDB, Wang; PMID 18497260, 24337580, 33961781]
18. Rragd activates (majority of sources) or inhibits Rptor [HINT, InnateDB, SIGNOR, Wang; PMID 18497260, 22424946, 20006481]
19. Dapk2 (Death-associated protein kinase 2) inhibits Rptor [PhosphoSite, REACH, RLIMS-P, SIGNOR, Sparser, iPTMnet; PMID 25361081, 33742137]
20. Lats2 acts on Rptor [PhosphoSite, REACH, Sparser; PMID 32015438, 32664346]
21. Lats2 (Serine/threonine-protein kinase LATS2) acts on Rptor [PhosphoSite, REACH, Sparser; PMID 32015438, 32664346]
22. Mapk3 (Mitogen-activated protein kinase 3) activates Rptor [ACSN, HPRD, PhosphoSite, SIGNOR, iPTMnet, phosphoELM; PMID 19339977, 21071439]
23. Mapk8 acts on Rptor [PhosphoSite, REACH, iPTMnet; PMID 24813396, 27043084]
24. Nlk (Serine/threonine-protein kinase NLK) inhibits Rptor [PhosphoSite, REACH, RLIMS-P, SIGNOR, Sparser, iPTMnet; PMID 26588989, 32854217]
25. Prkaa1 (5'-AMP-activated protein kinase catalytic subunit alpha-1) inhibits Rptor [ACSN, KEGG, PhosphoSite, SIGNOR, iPTMnet, phosphoELM; PMID 18439900, 21460634]
26. Mapk11 (Mitogen-activated protein kinase 11) acts on Rptor [HPRD, PhosphoSite, SIGNOR, iPTMnet, phosphoELM; PMID 21757713]
27. Pik3c3 (Phosphatidylinositol 3-kinase catalytic subunit type 3) acts on Rptor [ARN; PMID 12150926]
28. Plk1 (Serine/threonine-protein kinase PLK1) activates Rptor [SIGNOR; PMID 28102733]
29. Prkaca (cAMP-dependent protein kinase catalytic subunit alpha) acts on Rptor [PhosphoSite; PMID 32312749]
30. Prkag2 (5'-AMP-activated protein kinase subunit gamma-2) acts on Rptor [ACSN, SIGNOR; PMID 18439900]
31. Rps6ka3 (Ribosomal protein S6 kinase alpha-3) activates Rptor [HPRD, PhosphoSite, SPIKE, iPTMnet, phosphoELM; PMID 18722121]
32. Rps6kb2 (Ribosomal protein S6 kinase beta-2) acts on Rptor [ARN; PMID 12604610]
33. Ywhaq (14-3-3 protein theta) inhibits Rptor [ARN; PMID 21072212]
34. Signalling regulators without a cited paper, each acts on Rptor: Gsk3b [PhosphoSite, iPTMnet]; Rps6ka2, Rps6ka4, Rps6ka5, Rps6ka6, Rskr [HPRD, PhosphoSite, phosphoELM]; Tbk1 [PhosphoSite]
35. Foxp3 (Forkhead box protein P3) regulates transcription of Rptor [HTRIdb; PMID 20554955]
36. Pou2f1 induces transcription of Rptor [DoRothEA-A, ExTRI, HTRI, HTRIdb, NTNU.Curated, TRRUST, DoRothEA confidence A; PMID 21060808]
37. Rara (Retinoic acid receptor alpha) induces transcription of Rptor [DoRothEA-A, ExTRI, HTRI, HTRIdb, TRRUST, DoRothEA confidence A; PMID 21060808]
38. Binding partners, no direction known: Lamtor2 [HINT, Lit-BM-17; PMID 36697823, 20381137, 22980980]; Lamtor4 [HINT, Lit-BM-17; PMID 25561175, 33961781, 22980980]; Lamtor5 [HINT, Lit-BM-17; PMID 25561175, 33961781, 22980980]; Pld2 [HPRD, InnateDB; PMID 16837165]; Prex1 [HINT, InnateDB; PMID 17565979, 21339740]; Ywhag [HINT, InnateDB; PMID 18439900, 36931259]; Ywhaz [HINT, InnateDB; PMID 18439900, 35271311]